Organism: Hydromonas duriensis. Proteins placed by automatic annotation (unreviewed entries).

Member: aconitate hydratase (EC 4.2.1.3); 2-methylisocitrate dehydratase (EC 4.2.1.99). Genes: DFR44_10195 (A0A4R6YBL7)
  citrate = D-threo-isocitrate [RHEA:10336]
  (2S,3R)-3-hydroxybutane-1,2,3-tricarboxylate = 2-methyl-cis-aconitate + H2O [RHEA:17941]
Member: methylisocitrate lyase (EC 4.1.3.30). Genes: prpB (DFR44_12912, A0A4R6Y107)
  (2S,3R)-3-hydroxybutane-1,2,3-tricarboxylate = pyruvate + succinate [RHEA:16809]

Pathway: propanoate degradation (organic acid metabolism) in Hydromonas duriensis.
